L-phenylalanine biosynthesis in Aspergillus bertholletiae

Class: Amino-acid biosynthesis. Proteins placed by automatic annotation (unreviewed entries).

Sub-pathway: phenylpyruvate from prephenate
Step 1 of 1: prephenate dehydratase (EC 4.2.1.51). Genes: BDV26DRAFT_254429 (A0A5N7BKV4)
  prephenate + H(+) = 3-phenylpyruvate + CO2 + H2O [RHEA:21648]
